Peptidyl-diphthamide biosynthesis in Soboliphyme baturini

Class: Protein modification. Proteins placed by automatic annotation (unreviewed entries).

Member: diphthine--ammonia ligase (EC 6.3.1.14). Genes: SBAD_LOCUS9153 (A0A183IZV5)
  diphthine-[translation elongation factor 2] + NH4(+) + ATP = diphthamide-[translation elongation factor 2] + AMP + diphosphate + H(+) [RHEA:19753]
Member: 2-(3-amino-3-carboxypropyl)histidine synthase (EC 2.5.1.108). Genes: SBAD_LOCUS3348 (A0A183IIA3)
  L-histidyl-[translation elongation factor 2] + S-adenosyl-L-methionine = 2-[(3S)-amino-3-carboxypropyl]-L-histidyl-[translation elongation factor 2] + S-methyl-5'-thioadenosine + H(+) [RHEA:36783]
Member: diphthine methyl ester synthase (EC 2.1.1.314). Genes: SBAD_LOCUS6136 (A0A183IR89)
  2-[(3S)-amino-3-carboxypropyl]-L-histidyl-[translation elongation factor 2] + 4 S-adenosyl-L-methionine = diphthine methyl ester-[translation elongation factor 2] + 4 S-adenosyl-L-homocysteine + 3 H(+) [RHEA:42652]
Other members. Genes: SBAD_LOCUS2350 (A0A183IFF6)
